Organism: Salvia bowleyana
Source: MapMan bin assignment (PLAZA 5.0)

Genes assigned to this bin (1):
- SalBow7G1474

MapMan bin: Protein translocation > peroxisome > importomer translocation system > receptor polyubiquitination system > component Pex2
Identifier: 23.4.1.4.1
Parent bin: Protein translocation > peroxisome > importomer translocation system > receptor polyubiquitination system
